9838 (GEMsforTrophicLevels): Ascorbate and aldarate metabolism
Organism: Camelus dromedarius
16 reactions and 11 genes.

1. HMR_6393
   hydroxide + monodehydroascorbate => dehydroascorbic acid + H2O  (cytosol)
   Evidence: PMID 11160563

2. HMR_6394, EC 1.8.5.-
   ascorbate + lipoic acid <=> dehydroascorbic acid + dihydrolipoate  (cytosol)
   Evidence: PMID 11160563

3. HMR_6396
   dehydroascorbic acid + H+ + NADPH => ascorbate + NADP+  (cytosol)
   Genes: ENSCDRG00005001804 or GLRX or GLRX2 or ENSCDRG00005020742

4. HMR_8619
   ascorbate + 2 H+ + 2 O2- => dehydroascorbic acid + 2 H2O2  (cytosol)

5. HMR_8620
   dehydroascorbic acid + 2 GSH => ascorbate + GSSG  (cytosol)

6. HMR_8621
   dehydroascorbic acid + H2O => 2,3-diketo-L-gulonate  (cytosol)

7. HMR_8622
   2,3-diketo-L-gulonate + H2O => CO2 + L-lyxonate  (cytosol)

8. HMR_8623
   2,3-diketo-L-gulonate + H2O => CO2 + L-xylonate  (cytosol)

9. HMR_8624
   2,3-diketo-L-gulonate + H2O2 => 2 H+ + oxalate + threonate  (cytosol)

10. HMR_8625
   2,3-diketo-L-gulonate + H2O => H+ + L-erythrulose + oxalate  (cytosol)

11. HMR_6405, EC 3.1.1.13
   H2O + lipoyllysine <=> lipoic acid + lysine  (cytosol)
   Genes: CEL or LIPA
   Evidence: PMID 2502979

12. HMR_8345
   D-glucurono-6,3-lactone + H2O <=> glucuronate + H+  (endoplasmic reticulum)

13. HMR_8346
   H2O + L-gulono-1,4-lactone <=> H+ + L-gulonate  (endoplasmic reticulum)
   Genes: RGN

14. HMR_8348
   D-glucurono-6,3-lactone + H+ + NADPH <=> L-gulono-1,4-lactone + NADP+  (cytosol)

15. L-gulono-1,4-lactone:oxygen 2-oxidoreductase, EC 1.1.3.8
   L-gulono-1,4-lactone + O2 <=> H2O2 + L-xylo-Hexulonolactone  (cytosol)

16. HMR_8349, EC 1.2.1.3
   D-glucurono-6,3-lactone + 2 H2O + NAD+ => D-glucarate + 3 H+ + NADH  (cytosol)
   Genes: ALDH7A1 or ALDH9A1 or ALDH2 or ENSCDRG00005016860